One subsystem of Saccharomyces_eubayanus (Yeast-Species-GEMs, models), a genome-scale metabolic model of Saccharomyces eubayanus: 30 reactions and 18 genes.

1. adenosylmethionine decarboxylase, EC 4.1.1.50
   H+ + S-adenosyl-L-methionine => carbon dioxide + S-adenosylmethioninamine  (cytoplasm)
   Genes: A0A0L8RI30_SACEU
   KEGG R00178; MetaNetX MNXR95455

2. spermidine synthase, EC 2.5.1.16
   putrescine + S-adenosylmethioninamine => 5'-S-methyl-5'-thioadenosine + H+ + spermidine  (cytoplasm)
   Genes: A0A0L8RAD0_SACEU
   KEGG R01920; MetaNetX MNXR95860

3. spermine synthase, EC 2.5.1.22
   S-adenosylmethioninamine + spermidine => 5'-S-methyl-5'-thioadenosine + H+ + spermine  (cytoplasm)
   Genes: A0A0L8REJ3_SACEU
   KEGG R02869; MetaNetX MNXR96042

4. poylamine oxidase, EC 1.5.3.17
   H2O + oxygen + spermine => 3-aminopropanal + hydrogen peroxide + spermidine  (cytoplasm)
   Genes: A0A0L8RD34_SACEU
   MetaNetX MNXR103059

5. aldehyde dehydrogenase (acetylaldehyde, NAD), EC 1.2.1.5
   acetaldehyde + H2O + NAD => acetate + 2 H+ + NADH  (mitochondrion)
   Genes: A0A0L8R9Z8_SACEU or A0A0L8RBL6_SACEU or A0A0L8RKK9_SACEU
   KEGG R00710; MetaNetX MNXR95749

6. aldehyde dehydrogenase (acetylaldehyde, NADP), EC 1.2.1.5
   acetaldehyde + H2O + NADP(+) => acetate + 2 H+ + NADPH  (mitochondrion)
   Genes: A0A0L8R9Z8_SACEU or A0A0L8RBL6_SACEU or A0A0L8RKK9_SACEU
   KEGG R00711; MetaNetX MNXR95750

7. aldehyde dehydrogenase (indole-3-acetaldehyde, NAD), EC 1.2.1.5
   H2O + indol-3-ylacetaldehyde + NAD => 2 H+ + indole-3-acetate + NADH  (mitochondrion)
   Genes: A0A0L8R9Z8_SACEU or A0A0L8RBL6_SACEU or A0A0L8RKK9_SACEU
   KEGG R02678; MetaNetX MNXR95744

8. aldehyde dehydrogenase (indole-3-acetaldehyde, NADP), EC 1.2.1.5
   H2O + indol-3-ylacetaldehyde + NADP(+) => 2 H+ + indole-3-acetate + NADPH  (mitochondrion)
   Genes: A0A0L8R9Z8_SACEU or A0A0L8RBL6_SACEU or A0A0L8RKK9_SACEU
   MetaNetX MNXR95746

9. Aminobutyraldehyde dehydrogenase, EC 1.2.1.5
   4-aminobutanal + H2O + NAD => gamma-aminobutyrate + 2 H+ + NADH  (mitochondrion)
   Genes: A0A0L8R9Z8_SACEU or A0A0L8RBL6_SACEU or A0A0L8RKK9_SACEU
   KEGG R02549; MetaNetX MNXR95191

10. arginase, EC 3.5.3.1
   H2O + L-arginine => ornithine + urea  (cytoplasm)
   Genes: A0A0L8R9T4_SACEU
   MetaNetX MNXR95945

11. ornithine decarboxylase, EC 4.1.1.17
   H+ + ornithine => carbon dioxide + putrescine  (cytoplasm)
   Genes: A0A0L8RFL3_SACEU
   MetaNetX MNXR102209

12. ornithine transaminase, EC 2.6.1.13
   2-oxoglutarate + ornithine => L-glutamate + L-glutamic 5-semialdehyde  (cytoplasm)
   Genes: A0A0L8RFD2_SACEU
   MetaNetX MNXR102220

13. aspartate transaminase, EC 2.6.1.1
   2-oxoglutarate + L-aspartate <=> L-glutamate + oxaloacetate  (cytoplasm)
   Genes: A0A0L8REV9_SACEU or A0A0L8RFL6_SACEU
   KEGG R00355; MetaNetX MNXR96079

14. glutamate 5-kinase, EC 2.7.2.11
   ATP + L-glutamate => ADP + L-gamma-glutamyl phosphate  (cytoplasm)
   Genes: A0A0L8RHX0_SACEU or A0A0L8RNW2_SACEU
   KEGG R00239; MetaNetX MNXR100277

15. glutamate-5-semialdehyde dehydrogenase, EC 1.2.1.41
   H+ + L-gamma-glutamyl phosphate + NADPH => L-glutamic 5-semialdehyde + NADP(+) + phosphate  (cytoplasm)
   Genes: A0A0L8RBH3_SACEU
   KEGG R03313; MetaNetX MNXR99896

16. aldehyde dehydrogenase (acetaldehyde, NADP), EC 1.2.1.4
   acetaldehyde + H2O + NADP(+) => acetate + 2 H+ + NADPH  (cytoplasm)
   Genes: A0A0L8R9Z8_SACEU or A0A0L8RBL6_SACEU or A0A0L8RKK9_SACEU
   KEGG R00711; MetaNetX MNXR95750

17. aldehyde dehydrogenase (indole-3-acetaldehyde, NADP), EC 1.2.1.4
   H2O + indol-3-ylacetaldehyde + NADP(+) => 2 H+ + indole-3-acetate + NADPH  (cytoplasm)
   Genes: A0A0L8R9Z8_SACEU or A0A0L8RBL6_SACEU or A0A0L8RKK9_SACEU
   MetaNetX MNXR95746

18. cytosine deaminase, EC 3.5.4.1
   cytosine + H+ + H2O => ammonium + uracil  (cytoplasm)
   Genes: A0A0L8RAZ4_SACEU
   MetaNetX MNXR96927

19. L-1-pyrroline-3-hydroxy-5-carboxylate dehydrogenase, EC 1.2.1.88
   1-pyrroline-3-hydroxy-5-carboxylic acid + 2 H2O + NAD <=> erythro-4-hydroxy-L-glutamic acid + H+ + NADH  (mitochondrion)
   Genes: A0A0L8RIU4_SACEU
   KEGG R04444; MetaNetX MNXR102616

20. L-4-hydroxyglutamate semialdehyde dehydrogenase, EC 1.2.1.88
   H2O + L-4-hydroxyglutamic semialdehyde + NAD <=> erythro-4-hydroxy-L-glutamic acid + 2 H+ + NADH  (mitochondrion)
   Genes: A0A0L8RIU4_SACEU
   KEGG R05051; MetaNetX MNXR95015

21. L-erythro-4-hydroxyglutamate:2-oxoglutarate aminotransferase, EC 2.6.1.1
   2-oxoglutarate + erythro-4-hydroxy-L-glutamic acid => 4-hydroxy-2-oxoglutarate + L-glutamate  (mitochondrion)
   Genes: A0A0L8RFL6_SACEU
   MetaNetX MNXR97908

22. 1-pyrroline-5-carboxylate dehydrogenase, EC 1.2.1.88
   1-pyrroline-5-carboxylate + 2 H2O + NAD <=> H+ + L-glutamate + NADH  (mitochondrion)
   Genes: A0A0L8RIU4_SACEU
   MetaNetX MNXR102301

23. aspartate transaminase, EC 2.6.1.1
   L-glutamate + oxaloacetate => 2-oxoglutarate + L-aspartate  (mitochondrion)
   Genes: A0A0L8RFL6_SACEU
   KEGG R00355; MetaNetX MNXR96079

24. L-erythro-4-hydroxyglutamate:2-oxoglutarate aminotransferase, EC 2.6.1.1
   2-oxoglutarate + erythro-4-hydroxy-L-glutamic acid => 4-hydroxy-2-oxoglutarate + L-glutamate  (cytoplasm)
   Genes: A0A0L8REV9_SACEU
   MetaNetX MNXR97908

25. poylamine oxidase, EC 1.5.3.17
   H2O + N(1)-acetylspermine + oxygen => 3-aminopropanal + hydrogen peroxide + N(1)-acetylspermidine  (cytoplasm)
   Genes: A0A0L8RD34_SACEU
   MetaNetX MNXR103058

26. polyamine oxidase, EC 1.5.3.17
   H2O + N(1)-acetylspermidine + oxygen => 3-aminopropanal + hydrogen peroxide + N-acetylputrescine  (cytoplasm)
   Genes: A0A0L8RD34_SACEU
   MetaNetX MNXR103057

27. proline oxidase (NAD), EC 1.5.5.2
   FAD + L-proline => 1-pyrroline-5-carboxylate + FADH2  (mitochondrion)
   Genes: A0A0L8REI8_SACEU
   MetaNetX MNXR103187

28. aspartate transaminase, EC 2.6.1.1
   2-oxoglutarate + L-aspartate <=> L-glutamate + oxaloacetate  (peroxisome)
   Genes: A0A0L8REV9_SACEU
   KEGG R00355; MetaNetX MNXR96079

29. tyrosine transaminase, EC 2.6.1.1
   3-(4-hydroxyphenyl)pyruvate + L-glutamate => 2-oxoglutarate + L-tyrosine  (peroxisome)
   Genes: A0A0L8REV9_SACEU
   KEGG R00734; MetaNetX MNXR105000

30. L-erythro-4-hydroxyglutamate:2-oxoglutarate aminotransferase, EC 2.6.1.1
   2-oxoglutarate + erythro-4-hydroxy-L-glutamic acid => 4-hydroxy-2-oxoglutarate + L-glutamate  (peroxisome)
   Genes: A0A0L8REV9_SACEU
   MetaNetX MNXR97908

Genes: A0A0L8RIU4_SACEU, A0A0L8RI30_SACEU, A0A0L8R9Z8_SACEU, A0A0L8RBL6_SACEU, A0A0L8RKK9_SACEU, A0A0L8R9T4_SACEU, A0A0L8REV9_SACEU, A0A0L8RFL6_SACEU, A0A0L8RAZ4_SACEU, A0A0L8RHX0_SACEU, A0A0L8RNW2_SACEU, A0A0L8RBH3_SACEU, A0A0L8RFL3_SACEU, A0A0L8RFD2_SACEU, A0A0L8RD34_SACEU, A0A0L8REI8_SACEU, A0A0L8RAD0_SACEU, A0A0L8REJ3_SACEU

Subsystem: Arginine and proline metabolism